Organism: Tenebrionibacter intestinalis. Proteins placed by automatic annotation (unreviewed entries).

Sub-pathway: glycolate from 2-phosphoglycolate
Step 1 of 1: phosphoglycolate phosphatase (EC 3.1.3.18). Genes: JJB97_12210 (A0A8K0XXV7)
  2-phosphoglycolate + H2O = glycolate + phosphate [RHEA:14369]

Pathway: glycolate biosynthesis (organic acid metabolism) in Tenebrionibacter intestinalis.
